One subsystem of EMBL GEMs Methylosarcina lacus LW14, a genome-scale metabolic model of Methylosarcina lacus LW14: 4 reactions and 4 genes.
The model file names no subsystems; reactions are grouped by the subsystem or pathway that their identifiers have in BiGG, VMH, KEGG or MetaCyc, so a group may be only a fragment of its pathway.

1. Malic enzyme (NADP), EC 1.1.1.40
   L-Malate + Nicotinamide adenine dinucleotide phosphate -> CO2 + Nicotinamide adenine dinucleotide phosphate - reduced + Pyruvate  (cytosol)
   Genes: WP_024298287.1

2. Inorganic diphosphatase, EC 3.6.1.1
   H2O + Diphosphate -> H+ + 2 Phosphate  (cytosol)
   Genes: WP_024296618.1 or WP_024297997.1

3. Inorganic triphosphatase, EC 3.6.1.25
   H2O + Inorganic triphosphate -> H+ + Phosphate + Diphosphate  (cytosol)
   Genes: WP_024296618.1 or WP_024297997.1

4. Phosphoenolpyruvate carboxylase, EC 4.1.1.31
   CO2 + H2O + Phosphoenolpyruvate -> H+ + Oxaloacetate + Phosphate  (cytosol)
   Genes: WP_024297744.1

Subsystem: Anaplerotic Reactions